One subsystem of 1229621.4 (emmamglass/ProbioticsAndWomensHealth), a genome-scale metabolic model of Anaerostipes rhamnosivorans: 19 reactions and 23 genes.
The model file names no subsystems; reactions are grouped by the subsystem or pathway that their identifiers have in BiGG, VMH, KEGG or MetaCyc, so a group may be only a fragment of its pathway.
The model names genes by KEGG entries, such as arf:AR1Y2_3309. These are probably homologs, not this organism's own genes.

1. Protein-N(pai)-phosphohistidine:sugar N(pai)-phosphotransferase, EC 2.7.1.69
   N-Acetylmuramate + Protein N-pros-phosphohistidine ⇌ 2-acetamido-3-O-[(1R)-1-carboxylatoethyl]-2-deoxy-6-O-phosphonato-beta-D-glucopyranose + Protein histidine  (cytosol)
   Genes: arf:AR1Y2_3309 or phx:KGNDJEFE_00644 or arf:AR1Y2_3184

2. Protein-N(pai)-phosphohistidine:sugar N(pai)-phosphotransferase, EC 2.7.1.69
   N-Acetyl-beta-D-glucosamine + Protein N-pros-phosphohistidine ⇌ N-Acetyl-D-glucosamine 6-phosphate + Protein histidine  (cytosol)
   Genes: arf:AR1Y2_1325

3. N-Acetyl-D-glucosamine 6-phosphate 2-epimerase, EC 5.1.3.9
   N-Acetyl-D-glucosamine 6-phosphate ⇌ N-Acetylmannosamine 6-phosphate  (cytosol)
   Genes: arf:AR1Y2_1691 or arf:AR1Y2_1694

4. Phosphoenolpyruvate:N-Acetyl-D-Mannosamine-6-Phosphate C-(1-Carboxyvinyl)Transferase (Phosphate-Hydrolysing, 2-Carboxy-2-Oxoethyl-Forming), EC 2.5.1.56, 2.5.1.57
   H2O + Phosphoenolpyruvate + N-Acetylmannosamine 6-phosphate → N-Acetylneuraminate 9-phosphate + Phosphate  (cytosol)
   Genes: srq:SR187_6425

5. N-Acetyl-D-glucosamine-6-phosphate amidohydrolase, EC 3.5.1.25
   H2O + N-Acetyl-D-glucosamine 6-phosphate ⇌ Acetate + D-Glucosamine phosphate  (cytosol)
   Genes: arf:AR1Y2_1327

6. Phosphoglucosamine Mutase, EC 5.4.2.10
   D-Glucosamine phosphate ⇌ D-Glucosamine1-phosphate  (cytosol)
   Genes: arf:AR1Y2_2554

7. Glucosamine-1-Phosphate N-Acetyltransferase, EC 2.3.1.157
   Acetyl-CoA + D-Glucosamine1-phosphate → CoA + H+ + N-Acetyl-D-glucosamine1-phosphate  (cytosol)
   Genes: deh:cbdbA499

8. Udp-N-Acetylglucosamine Diphosphorylase, EC 2.7.7.23
   N-Acetyl-D-glucosamine1-phosphate + UTP ⇌ PPi + UDP-N-acetylglucosamine  (cytosol)
   Genes: lpav:PLANPX_1398 or deh:cbdbA499

9. Phosphoenolpyruvate:Udp-N-Acetyl-D-Glucosamine 1-Carboxyvinyl-Transferase, EC 2.5.1.7
   UDP-N-acetylglucosamine + Phosphoenolpyruvate → UDP-N-acetylglucosamine enolpyruvate + Phosphate  (cytosol)
   Genes: arf:AR1Y2_3323

10. UDP-N-acetylmuramate:NADP+ oxidoreductase, EC 1.1.1.158, 1.3.1.98
   UDP-MurNAc + NADP ⇌ UDP-N-acetylglucosamine enolpyruvate + NADPH + H+  (cytosol)
   Genes: arf:AR1Y2_2967

11. UDP-N-acetylmuramate:NADP+ oxidoreductase, EC 1.1.1.158, 1.3.1.98
   UDP-MurNAc + NAD ⇌ NADH + H+ + UDP-N-acetylglucosamine enolpyruvate  (cytosol)
   Genes: arf:AR1Y2_2967

12. UDP-N-acetyl-D-glucosamine 2-epimerase, EC 5.1.3.14
   UDP-N-acetylglucosamine ⇌ UDP-N-acetyl-D-mannosamine  (cytosol)

13. Glucosamine-Phosphate N-Acetyltransferase, EC 2.3.1.4
   Acetyl-CoA + D-Glucosamine phosphate → CoA + H+ + N-Acetyl-D-glucosamine 6-phosphate  (cytosol)
   Genes: tah:SU86_003385

14. D-Glucosamine-6-Phosphate Aminohydrolase (Ketol Isomerizing), EC 3.5.99.6
   H2O + D-Glucosamine phosphate ⇌ NH3 + 6-O-phosphonato-beta-D-fructofuranose  (cytosol)
   Genes: arf:AR1Y2_1326 or arf:AR1Y2_0658 or arf:AR1Y2_0203

15. Udp-4-Deoxy-4-Formamido-L-Arabinose:Undecaprenyl-Phosphate 4-Deoxy-4-Formamido-L-Arabinosyltransferase, EC 2.4.2.-, 2.7.8.30
   UDP-L-Ara4FN + H+ + Undecaprenylphosphate ⇌ Undecaprenyl phosphate alpha-L-Ara4FN + UDP  (cytosol)
   Genes: dao:Desac_2864

16. rxn07474, EC 2.6.1.87, 2.6.1.92
   UDP-L-Ara4O + L-Glutamate ⇌ UDP-L-Ara4N + 2-Oxoglutarate  (cytosol)
   Genes: hpak:JT17_03390

17. phosphoenolpyruvate:N-acetyl-D-mannosamine C-(1-carboxyvinyl)transferase (phosphate-hydrolysing, 2-carboxy-2-oxoethyl-forming), EC 2.5.1.56
   N-Acetyl-D-mannosamine + H2O + Phosphoenolpyruvate → 5-acetamido-3,5-dideoxy-D-glycero-beta-D-galacto-non-2-ulopyranosonate + Phosphate  (cytosol)
   Genes: srq:SR187_6425

18. CTP:pseudaminate cytidylyltransferase, EC 2.7.7.81
   5,7-Bis(acetylamino)-3,5,7,9-tetradeoxy-L-glycero-alpha-L-manno-2-nonulopyranosonic acid + CTP → CMP-5,7-diacetamido-3,5,7,9-tetradeoxy-L-glycero-alpha-L-manno-non-2-ulopyranosonate + PPi + H+  (cytosol)
   Genes: cov:EKO29_16600

19. chitobiose N-acetylglucosaminohydrolase, EC 3.2.1.52
   Chitobiose + H2O ⇌ 2 N-Acetyl-beta-D-glucosamine  (cytosol)
   Genes: aaxa:NCTC10138_00181 or aswu:HUW51_05890 or arf:AR1Y2_0743

Genes: arf:AR1Y2_1691, arf:AR1Y2_1694, arf:AR1Y2_1325, arf:AR1Y2_2554, arf:AR1Y2_3309, phx:KGNDJEFE_00644, arf:AR1Y2_3184, arf:AR1Y2_1327, tah:SU86_003385, arf:AR1Y2_2967, arf:AR1Y2_3323, dao:Desac_2864, hpak:JT17_03390, arf:AR1Y2_1326, arf:AR1Y2_0658, arf:AR1Y2_0203, srq:SR187_6425, lpav:PLANPX_1398, deh:cbdbA499, cov:EKO29_16600, aaxa:NCTC10138_00181, aswu:HUW51_05890, arf:AR1Y2_0743

Subsystem: Amino sugar and nucleotide sugar metabolism